RNA degradation - Halopseudomonas aestusnigri
KEGG pathway haes03018
Organism: Halopseudomonas aestusnigri (Prokaryotes > Bacteria > other Gammaproteobacteria > Halopseudomonas)
The steps and any description are KEGG's general ones. This genome's genes are matched to them by orthology.
Class: Genetic Information Processing > Folding, sorting and degradation

The correct processing, quality control and turnover of cellular RNA molecules are critical to many aspects in the expression of genetic information. In eukaryotes, two major pathways of mRNA decay exist and both pathways are initiated by poly(A) shortening of the mRNA. In the 5' to 3' pathway, this is followed by decapping which then permits the 5' to 3' exonucleolytic degradation of transcripts. In the 3' to 5' pathway, the exosome, a large multisubunit complex, plays a key role. The exosome exists in archaeal cells, too. In bacteria, endoribonuclease E, a key enzyme involved in RNA decay and processing, organizes a protein complex called degradosome. RNase E or R interacts with the phosphate-dependent exoribonuclease polynucleotide phosphorylase, DEAD-box helicases, and additional factors in the RNA-degrading complex.

## Genes
rppH (LO767_01605): RNA pyrophosphohydrolase [K08311; EC 3.6.1.-]
rne (LO767_05415): ribonuclease E [K08300; EC 3.1.26.12]
rhlB (LO767_12725): ATP-dependent RNA helicase RhlB [K03732; EC 5.6.2.7]
eno (LO767_11770): phosphopyruvate hydratase [K01689; EC 4.2.1.11]
pnp (LO767_13485): polyribonucleotide nucleotidyltransferase [K00962; EC 2.7.7.8]
LO767_01190: DEAD/DEAH box helicase [K11927; EC 5.6.2.7]
rnr (LO767_11545): ribonuclease R [K12573; EC 3.1.13.1]
LO767_08530: DEAD/DEAH box helicase [K05592; EC 5.6.2.7]
recQ (LO767_09875): DNA helicase RecQ [K03654; EC 5.6.2.4]
rho (LO767_18370): transcription termination factor Rho [K03628]
LO767_17370: ribonuclease J [K12574; EC 3.1.-.-]
dnaK (LO767_13600): molecular chaperone DnaK [K04043]
groL (LO767_03610): chaperonin GroEL [K04077; EC 5.6.1.7]
hfq (LO767_11590): RNA chaperone Hfq [K03666]
LO767_13365: polynucleotide adenylyltransferase PcnB [K00970; EC 2.7.7.19]
